Aminoacyl-tRNA biosynthesis - Psychrobacillus glaciei
KEGG pathway psyo00970
Organism: Psychrobacillus glaciei (Prokaryotes > Bacteria > Bacilli > Psychrobacillus)
The steps and any description are KEGG's general ones. This genome's genes are matched to them by orthology.
Class: Genetic Information Processing > Translation

Reactions:
* L-Tyrosine => L-Tyrosyl-tRNA(Tyr). ATP + L-Tyrosine + tRNA(Tyr) <=> AMP + Diphosphate + L-Tyrosyl-tRNA(Tyr) (R02918, EC 6.1.1.1). Catalysed by tyrosyl-tRNA synthetase: PB01_13225.
* L-Alanine => L-Alanyl-tRNA. ATP + L-Alanine + tRNA(Ala) <=> AMP + Diphosphate + L-Alanyl-tRNA (R03038, EC 6.1.1.7). Catalysed by alanyl-tRNA synthetase: PB01_20165, PB01_12160.
* L-Arginine => L-Arginyl-tRNA(Arg). ATP + L-Arginine + tRNA(Arg) <=> AMP + Diphosphate + L-Arginyl-tRNA(Arg) (R03646, EC 6.1.1.19). Catalysed by arginyl-tRNA synthetase: PB01_02425, PB01_03170.
* L-Asparagine => L-Asparaginyl-tRNA(Asn). ATP + L-Asparagine + tRNA(Asn) <=> AMP + Diphosphate + L-Asparaginyl-tRNA(Asn) (R03648, EC 6.1.1.22). Catalysed by asparaginyl-tRNA synthetase: PB01_07745.
* L-Asparaginyl-tRNA(Asn) => L-Aspartyl-tRNA(Asn). L-Asparaginyl-tRNA(Asn) + L-Glutamate + Orthophosphate + ADP <=> L-Aspartyl-tRNA(Asn) + L-Glutamine + ATP + H2O (R04212, EC 6.3.5.6). Catalysed by aspartyl-tRNA(Asn)/glutamyl-tRNA(Gln) amidotransferase subunit A: PB01_16495; aspartyl-tRNA(Asn)/glutamyl-tRNA(Gln) amidotransferase subunit B: PB01_16490; aspartyl-tRNA(Asn)/glutamyl-tRNA(Gln) amidotransferase subunit C: PB01_16500.
* L-Cysteine => L-Cysteinyl-tRNA(Cys). ATP + L-Cysteine + tRNA(Cys) <=> AMP + Diphosphate + L-Cysteinyl-tRNA(Cys) (R03650, EC 6.1.1.16). Catalysed by cysteinyl-tRNA synthetase: PB01_19970.
* L-Glutamate => L-Glutamyl-tRNA(Gln). ATP + L-Glutamate + tRNA(Gln) <=> AMP + Diphosphate + L-Glutamyl-tRNA(Gln) (R03651, EC 6.1.1.24). Catalysed by nondiscriminating glutamyl-tRNA synthetase: PB01_19980.
* Glutaminyl-tRNA => L-Glutamyl-tRNA(Gln). Glutaminyl-tRNA + L-Glutamate + Orthophosphate + ADP <=> L-Glutamyl-tRNA(Gln) + L-Glutamine + ATP + H2O (R03905, EC 6.3.5.7). Catalysed by aspartyl-tRNA(Asn)/glutamyl-tRNA(Gln) amidotransferase subunit A: PB01_16495; aspartyl-tRNA(Asn)/glutamyl-tRNA(Gln) amidotransferase subunit B: PB01_16490; aspartyl-tRNA(Asn)/glutamyl-tRNA(Gln) amidotransferase subunit C: PB01_16500.
* Glycine => Glycyl-tRNA(Gly). ATP + Glycine + tRNA(Gly) <=> AMP + Diphosphate + Glycyl-tRNA(Gly) (R03654, EC 6.1.1.14). Catalysed by glycyl-tRNA synthetase: PB01_11885.
* L-Histidine => L-Histidyl-tRNA(His). ATP + L-Histidine + tRNA(His) <=> AMP + Diphosphate + L-Histidyl-tRNA(His) (R03655, EC 6.1.1.21). Catalysed by histidyl-tRNA synthetase: PB01_12215.
* L-Isoleucine => L-Isoleucyl-tRNA(Ile). ATP + L-Isoleucine + tRNA(Ile) <=> AMP + Diphosphate + L-Isoleucyl-tRNA(Ile) (R03656, EC 6.1.1.5). Catalysed by isoleucyl-tRNA synthetase: PB01_05905, PB01_09460.
* L-Leucine => L-Leucyl-tRNA. ATP + L-Leucine + tRNA(Leu) <=> AMP + Diphosphate + L-Leucyl-tRNA (R03657, EC 6.1.1.4). Catalysed by leucyl-tRNA synthetase: PB01_13410.
* L-Lysine => L-Lysyl-tRNA. ATP + L-Lysine + tRNA(Lys) <=> AMP + Diphosphate + L-Lysyl-tRNA (R03658, EC 6.1.1.6). Catalysed by lysyl-tRNA synthetase, class II: lysS (PB01_00460).
* L-Methionine => L-Methionyl-tRNA. ATP + L-Methionine + tRNA(Met) <=> AMP + Diphosphate + L-Methionyl-tRNA (R03659, EC 6.1.1.10). Catalysed by methionyl-tRNA synthetase: PB01_18640, PB01_00215.
* L-Methionyl-tRNA + 10-Formyltetrahydrofolate <=> Tetrahydrofolate + N-Formylmethionyl-tRNA (R03940, EC 2.1.2.9). Catalysed by methionyl-tRNA formyltransferase: PB01_06410.
* L-Phenylalanine => L-Phenylalanyl-tRNA(Phe). ATP + L-Phenylalanine + tRNA(Phe) <=> AMP + Diphosphate + L-Phenylalanyl-tRNA(Phe) (R03660, EC 6.1.1.20). Catalysed by phenylalanyl-tRNA synthetase alpha chain: PB01_12870; phenylalanyl-tRNA synthetase beta chain: PB01_12865.
* L-Proline => L-Prolyl-tRNA(Pro). ATP + L-Proline + tRNA(Pro) <=> AMP + Diphosphate + L-Prolyl-tRNA(Pro) (R03661, EC 6.1.1.15). Catalysed by prolyl-tRNA synthetase: PB01_15730.
* L-Serine => L-Seryl-tRNA(Ser). ATP + L-Serine + tRNA(Ser) <=> AMP + Diphosphate + L-Seryl-tRNA(Ser) (R03662, EC 6.1.1.11). Catalysed by seryl-tRNA synthetase: PB01_00085.
* L-Threonine => L-Threonyl-tRNA(Thr). ATP + L-Threonine + tRNA(Thr) <=> AMP + Diphosphate + L-Threonyl-tRNA(Thr) (R03663, EC 6.1.1.3). Catalysed by threonyl-tRNA synthetase: thrS (PB01_18630), PB01_12945.
* L-Tryptophan => L-Tryptophanyl-tRNA(Trp). ATP + L-Tryptophan + tRNA(Trp) <=> AMP + Diphosphate + L-Tryptophanyl-tRNA(Trp) (R03664, EC 6.1.1.2). Catalysed by tryptophanyl-tRNA synthetase: trpS (PB01_05075).
* L-Valine => L-Valyl-tRNA(Val). ATP + L-Valine + tRNA(Val) <=> AMP + Diphosphate + L-Valyl-tRNA(Val) (R03665, EC 6.1.1.9). Catalysed by valyl-tRNA synthetase: PB01_12480.
* L-Aspartate => L-Aspartyl-tRNA(Asp). tRNA(Asp) + L-Aspartate + ATP <=> L-Aspartyl-tRNA(Asp) + Diphosphate + AMP (R05577, EC 6.1.1.12). Catalysed by aspartyl-tRNA synthetase: PB01_12210.
* L-Glutamate => L-Glutamyl-tRNA(Glu). tRNA(Glu) + L-Glutamate + ATP <=> L-Glutamyl-tRNA(Glu) + Diphosphate + AMP (R05578, EC 6.1.1.24). Catalysed by nondiscriminating glutamyl-tRNA synthetase: PB01_19980.
* L-Serine => L-Seryl-tRNA(Sec). ATP + L-Serine + tRNA(Sec) <=> AMP + Diphosphate + L-Seryl-tRNA(Sec) (R08218, EC 6.1.1.11). Catalysed by seryl-tRNA synthetase: PB01_00085.

Other genes on the map:
* PB01_13615: tRNA-Ala [K14218]
* PB01_15825: tRNA-Ala [K14218]
* PB01_19610: tRNA-Ala [K14218]
* PB01_00525: tRNA-Ala [K14218]
* PB01_00540: tRNA-Ala [K14218]
* PB01_12630: tRNA-Arg [K14219]
* PB01_12575: tRNA-Arg [K14219]
* PB01_00515: tRNA-Arg [K14219]
* PB01_17800: tRNA-Arg [K14219]
* PB01_13625: tRNA-Arg [K14219]
* PB01_14710: tRNA-Arg [K14219]
* PB01_19635: tRNA-Asn [K14220]
* PB01_13570: tRNA-Asn [K14220]
* PB01_15810: tRNA-Asn [K14220]
* PB01_17830: tRNA-Asn [K14220]
* PB01_01620: tRNA-Asp [K14221]
* PB01_13590: tRNA-Asp [K14221]
* PB01_15785: tRNA-Asp [K14221]
* PB01_17820: tRNA-Asp [K14221]
* PB01_15740: tRNA-Cys [K14222]
* PB01_15750: tRNA-Gln [K14223]
* PB01_17815: tRNA-Gln [K14223]
* PB01_19615: tRNA-Gln [K14223]
* PB01_15800: tRNA-Glu [K14224]
* PB01_00370: tRNA-Glu [K14224]
* PB01_01600: tRNA-Glu [K14224]
* PB01_17825: tRNA-Glu [K14224]
* PB01_13560: tRNA-Glu [K14224]
* PB01_13580: tRNA-Gly [K14225]
* PB01_00505: tRNA-Gly [K14225]
* PB01_01610: tRNA-Gly [K14225]
* PB01_15745: tRNA-Gly [K14225]
* PB01_13635: tRNA-Gly [K14225]
* PB01_17795: tRNA-Gly [K14225]
* PB01_15760: tRNA-His [K14226]
* PB01_15755: tRNA-His [K14226]
* PB01_00535: tRNA-Ile [K14227]
* PB01_13575: tRNA-Ile [K14227]
* PB01_15830: tRNA-Ile [K14227]
* PB01_00510: tRNA-Leu [K14228]
* PB01_17805: tRNA-Leu [K14228]
* PB01_13630: tRNA-Leu [K14228]
* PB01_13640: tRNA-Leu [K14228]
* PB01_00500: tRNA-Leu [K14228]
* PB01_15735: tRNA-Leu [K14228]
* PB01_17810: tRNA-Lys [K14229]
* PB01_00495: tRNA-Lys [K14229]
* PB01_13645: tRNA-Lys [K14229]
* PB01_00375: tRNA-Met [K14230]
* PB01_13605: tRNA-Met [K14230]
* PB01_01625: tRNA-Met [K14230]
* PB01_13595: tRNA-Met [K14230]
* PB01_13610: tRNA-Met [K14230]
* PB01_15790: tRNA-Met [K14230]
* PB01_01615: tRNA-Phe [K14231]
* PB01_13585: tRNA-Phe [K14231]
* PB01_15780: tRNA-Phe [K14231]
* PB01_00520: tRNA-Pro [K14232]
* PB01_13620: tRNA-Pro [K14232]
* PB01_15805: tRNA-Ser [K14233]
* PB01_00110: tRNA-Ser [K14233]
* PB01_01630: tRNA-Ser [K14233]
* PB01_13565: tRNA-Ser [K14233]
* PB01_13600: tRNA-Ser [K14233]
* PB01_01605: tRNA-Ser [K14233]
* PB01_00490: tRNA-Thr [K14234]
* PB01_13650: tRNA-Thr [K14234]
* PB01_15775: tRNA-Thr [K14234]
* PB01_19630: tRNA-Thr [K14234]
* PB01_15765: tRNA-Trp [K14235]
* PB01_15770: tRNA-Tyr [K14236]
* PB01_19620: tRNA-Tyr [K14236]
* PB01_00485: tRNA-Val [K14237]
* PB01_13655: tRNA-Val [K14237]
* PB01_15795: tRNA-Val [K14237]
* PB01_19625: tRNA-Val [K14237]
* PB01_16985: tRNA-Val [K14237]
